L-phenylalanine degradation in Chryseobacterium arachidis

Class: Amino-acid degradation. Proteins placed by automatic annotation (unreviewed entries).

Other members. Genes: SAMN05443633_10167 (A0A1M4STP5)
